Clusters of the STRING functional association network
Organism: Glycine max

Mixed, incl. Long-chain fatty acid CoA synthetase, eukaryotic, and Oleoyl-[acyl-carrier-protein] hydrolase activity: A0A0R0JPL8, I1JAD1_SOYBN, SACPD-C, I1N272_SOYBN, I1NBE7_SOYBN, I1ND18_SOYBN, I1NDV2_SOYBN
Recycling of eIF2:GDP: A0A0R0F3P0, A0A0R0HHS2, LOC100783346, C6TAN4_SOYBN, I1JHM4_SOYBN, I1JRJ1_SOYBN, I1JS74_SOYBN, I1KHI7_SOYBN, I1KIW2_SOYBN, I1KSB2_SOYBN, I1KU39_SOYBN, I1LLC8_SOYBN, I1LMU3_SOYBN, I1M2R6_SOYBN, I1MBL6_SOYBN, I1MUH1_SOYBN, I1MZ01_SOYBN, I1N6M9_SOYBN, I1NC49_SOYBN, K7KIV9_SOYBN, K7MV73_SOYBN
Recycling of eIF2:GDP: A0A0R0F3P0, LOC100783346, C6TAN4_SOYBN, I1JHM4_SOYBN, I1JRJ1_SOYBN, I1JS74_SOYBN, I1KSB2_SOYBN, I1KU39_SOYBN, I1LLC8_SOYBN, I1LMU3_SOYBN, I1M2R6_SOYBN, I1MBL6_SOYBN, I1MUH1_SOYBN, I1MZ01_SOYBN, I1NC49_SOYBN, K7MV73_SOYBN
Mixed, incl. acyl-CoA desaturase activity, and Acyl-ATP thioesterase: FAT1, I1L7M8_SOYBN, I1NGC4_SOYBN, ACPD, GmFAD2-1b
Eukaryotic translation initiation factor 2 complex, and Translation initiation factor eIF-2B subunit alpha, N-terminal: LOC100783346, I1JHM4_SOYBN, I1JS74_SOYBN, I1KU39_SOYBN, I1LLC8_SOYBN, I1MZ01_SOYBN
Fatty acid elongation, and WAX2 C-terminal domain: LOC100816067, A0A0R0FEP1, A0A0R0HUJ2, LOC100815887, A0A0R0KH20, LOC100818557, A0A0R0L5I7, LOC100814139, C6T3G1_SOYBN, C6T4V3_SOYBN, C6TKZ4_SOYBN, C6TME1_SOYBN, I1J730_SOYBN, I1JH08_SOYBN, I1JLY3_SOYBN, I1JMI1_SOYBN, I1JP09_SOYBN, I1JU36_SOYBN, I1K220_SOYBN, I1K772_SOYBN, I1K8I9_SOYBN, I1K9R7_SOYBN, I1KWU8_SOYBN, I1LHG2_SOYBN, I1LR32_SOYBN, I1M7C1_SOYBN, ddKCS, I1MGM6_SOYBN, I1MSX3_SOYBN, I1MW41_SOYBN, I1MXW6_SOYBN, I1N1V6_SOYBN, I1NFI7_SOYBN, K7L4F1_SOYBN, K7LBS0_SOYBN, K7LL62_SOYBN, K7M1J7_SOYBN, K7M9M3_SOYBN
Fatty acid elongation, and WAX2 C-terminal domain: LOC100816067, A0A0R0FEP1, A0A0R0HUJ2, LOC100815887, LOC100818557, A0A0R0L5I7, LOC100814139, C6T3G1_SOYBN, C6T4V3_SOYBN, C6TKZ4_SOYBN, C6TME1_SOYBN, I1J730_SOYBN, I1JH08_SOYBN, I1JLY3_SOYBN, I1JMI1_SOYBN, I1JU36_SOYBN, I1K220_SOYBN, I1K772_SOYBN, I1K8I9_SOYBN, I1K9R7_SOYBN, I1KWU8_SOYBN, I1LHG2_SOYBN, I1M7C1_SOYBN, ddKCS, I1MGM6_SOYBN, I1MSX3_SOYBN, I1MW41_SOYBN, I1MXW6_SOYBN, I1N1V6_SOYBN, I1NFI7_SOYBN, K7L4F1_SOYBN, K7LBS0_SOYBN, K7LL62_SOYBN
Fatty acid elongation, and Very long-chain fatty acid biosynthetic process: LOC100816067, A0A0R0FEP1, A0A0R0HUJ2, A0A0R0L5I7, LOC100814139, C6T3G1_SOYBN, C6T4V3_SOYBN, C6TKZ4_SOYBN, C6TME1_SOYBN, I1J730_SOYBN, I1JH08_SOYBN, I1JLY3_SOYBN, I1JU36_SOYBN, I1K220_SOYBN, I1K772_SOYBN, I1K8I9_SOYBN, I1K9R7_SOYBN, I1KWU8_SOYBN, I1LHG2_SOYBN, I1M7C1_SOYBN, ddKCS, I1MGM6_SOYBN, I1MSX3_SOYBN, I1MW41_SOYBN, I1MXW6_SOYBN, I1N1V6_SOYBN, K7L4F1_SOYBN, K7LBS0_SOYBN
Very long-chain fatty acid biosynthetic process, and Chalcone and stilbene synthases, C-terminal domain: LOC100816067, A0A0R0FEP1, A0A0R0L5I7, LOC100814139, C6T3G1_SOYBN, C6T4V3_SOYBN, C6TKZ4_SOYBN, C6TME1_SOYBN, I1J730_SOYBN, I1JH08_SOYBN, I1JLY3_SOYBN, I1K220_SOYBN, I1K772_SOYBN, I1K9R7_SOYBN, I1KWU8_SOYBN, I1LHG2_SOYBN, I1M7C1_SOYBN, ddKCS, I1MGM6_SOYBN, I1MW41_SOYBN, I1MXW6_SOYBN, I1N1V6_SOYBN
Fatty acid elongation: LOC100816067, LOC100814139, C6T3G1_SOYBN, C6T4V3_SOYBN, C6TKZ4_SOYBN, C6TME1_SOYBN, I1JH08_SOYBN, I1K220_SOYBN, I1K772_SOYBN, I1K9R7_SOYBN, I1KWU8_SOYBN, I1M7C1_SOYBN, ddKCS, I1MW41_SOYBN, I1MXW6_SOYBN, I1N1V6_SOYBN
Mixed, incl. 3-hydroxyacyl-CoA dehydratase activity, and Ketoreductase activity: LOC100816067, LOC100814139, C6T3G1_SOYBN, C6T4V3_SOYBN, C6TKZ4_SOYBN, C6TME1_SOYBN, I1K772_SOYBN, I1KWU8_SOYBN, I1M7C1_SOYBN, I1MXW6_SOYBN, I1N1V6_SOYBN
Ketoreductase activity, and 3-hydroxyacyl-CoA dehydratase activity: LOC100814139, C6T3G1_SOYBN, C6TKZ4_SOYBN, C6TME1_SOYBN, I1KWU8_SOYBN, I1N1V6_SOYBN
WAX2 C-terminal domain, and FAE1/Type III polyketide synthase-like protein: LOC100815887, LOC100818557, I1JMI1_SOYBN, I1NFI7_SOYBN, K7LL62_SOYBN
Chalcone and stilbene synthases, C-terminal domain, and WAX2 C-terminal domain: A0A0R0GII5, A0A0R0IQ64, I1JMH8_SOYBN, I1M4R4_SOYBN, I1MDK4_SOYBN, GLYMA_U033000
Triglyceride biosynthetic process, and 1-18:1-2-16:0-digalactosyldiacylglycerol desaturase activity: FAD6.2, LOC100813372, A0A0R0L7Y3, I1KVX7_SOYBN, DGAT1C, K7LNR3_SOYBN
Long-chain fatty acid-CoA ligase activity, and Strigolactone metabolic process: A0A0R0ETA3, A0A0R0I563, A0A0R0IFR2, I1JEI1_SOYBN, K7MAH3_SOYBN
Mixed, incl. Digalactosyldiacylglycerol synthase 1/2, and Sulfolipid metabolic process: A0A0R0FGA3, A0A0R0J4D5, A0A0R0J7G8, LOC100804237, A0A0R0KIG7, A0A0R0KPJ9, C6TKB0_SOYBN, I1J6A2_SOYBN, I1JA15_SOYBN, I1JAK7_SOYBN, I1JBF3_SOYBN, I1JQ87_SOYBN, I1K0F7_SOYBN, I1KG13_SOYBN, I1KMM6_SOYBN, I1KVP9_SOYBN, I1L7N6_SOYBN, I1LIJ9_SOYBN, I1LKN2_SOYBN, I1LRK0_SOYBN, I1M8J9_SOYBN, I1MU28_SOYBN, I1MUS7_SOYBN, I1MZ08_SOYBN, I1N2U7_SOYBN, I1N8V4_SOYBN, DGD1-2, K7K326_SOYBN, K7LG76_SOYBN, K7LRR9_SOYBN, K7M7A5_SOYBN, sfr2, DGD2, DGD1, MGD1
Mixed, incl. PGR5-like protein 1, and Digalactosyldiacylglycerol synthase 1/2: A0A0R0FGA3, A0A0R0J4D5, A0A0R0J7G8, A0A0R0KPJ9, C6TKB0_SOYBN, I1J6A2_SOYBN, I1JA15_SOYBN, I1JBF3_SOYBN, I1K0F7_SOYBN, I1KVP9_SOYBN, I1L7N6_SOYBN, I1LIJ9_SOYBN, I1LKN2_SOYBN, I1M8J9_SOYBN, I1MUS7_SOYBN, K7K326_SOYBN, K7M7A5_SOYBN
Mixed, incl. Digalactosyldiacylglycerol synthase 1/2, and Beta-carotene isomerase D27-like, C-terminal: A0A0R0FGA3, A0A0R0J4D5, A0A0R0J7G8, A0A0R0KPJ9, I1JA15_SOYBN, I1JBF3_SOYBN, I1KVP9_SOYBN, I1L7N6_SOYBN, I1M8J9_SOYBN, I1MUS7_SOYBN, K7K326_SOYBN, K7M7A5_SOYBN
Digalactosyldiacylglycerol synthase activity, and Beta-carotene isomerase D27-like, C-terminal: A0A0R0FGA3, I1L7N6_SOYBN, I1MUS7_SOYBN, K7K326_SOYBN, K7M7A5_SOYBN
Eukaryotic translation initiation factor 2 complex, and Translation initiation factor eIF-2B subunit alpha, N-terminal: A0A0R0F3P0, C6TAN4_SOYBN, I1KSB2_SOYBN, I1LMU3_SOYBN, I1M2R6_SOYBN, I1MBL6_SOYBN
Sulfolipid metabolic process, and Digalactosyldiacylglycerol synthase activity: LOC100804237, A0A0R0KIG7, I1JQ87_SOYBN, I1KMM6_SOYBN, I1MU28_SOYBN, I1MZ08_SOYBN, I1N2U7_SOYBN, I1N8V4_SOYBN, DGD1-2, K7LG76_SOYBN, K7LRR9_SOYBN, sfr2, DGD2, MGD1
Galactolipid galactosyltransferase activity, and Monogalactosyldiacylglycerol (MGDG) synthase: I1KMM6_SOYBN, I1MU28_SOYBN, DGD1-2, sfr2, DGD2, MGD1
Sulfolipid metabolic process: LOC100804237, A0A0R0KIG7, I1MZ08_SOYBN, I1N2U7_SOYBN, I1N8V4_SOYBN, K7LRR9_SOYBN
Phosphatidylinositol signaling system: A0A0R0F852, LOC100777340, LOC100820253, A0A0R0HDW2, A0A0R0J9Y6, LOC100803394, A0A0R0LK19, I1J9A2_SOYBN, I1JI88_SOYBN, I1JI89_SOYBN, I1JI90_SOYBN, I1JN56_SOYBN, I1JSQ3_SOYBN, I1JZ88_SOYBN, I1K4B1_SOYBN, I1K4Y6_SOYBN, I1KBI7_SOYBN, I1KHJ0_SOYBN, I1KJ99_SOYBN, I1KM34_SOYBN, I1KNZ5_SOYBN, I1KSR8_SOYBN, I1KTP1_SOYBN, I1KUL7_SOYBN, I1L919_SOYBN, I1LDC4_SOYBN, I1LHA8_SOYBN, I1LLE0_SOYBN, I1LMR9_SOYBN, I1LZB0_SOYBN, I1M0S1_SOYBN, I1M7T8_SOYBN, I1MBB2_SOYBN, I1MIQ7_SOYBN, I1MZ21_SOYBN, I1MZ23_SOYBN, I1N8S8_SOYBN, I1ND68_SOYBN, I1NH57_SOYBN, K7K2E0_SOYBN, K7K8Q4_SOYBN, K7KFV1_SOYBN, K7KLG8_SOYBN, K7KRA5_SOYBN, K7L8K6_SOYBN, K7LKS3_SOYBN, K7LLJ2_SOYBN, K7LRR0_SOYBN, K7M9M4_SOYBN, K7MPJ5_SOYBN, K7N347_SOYBN, K7N417_SOYBN, Q43443_SOYBN
Phosphatidylinositol signaling system: A0A0R0F852, LOC100777340, LOC100820253, A0A0R0HDW2, A0A0R0J9Y6, LOC100803394, A0A0R0LK19, I1J9A2_SOYBN, I1JI88_SOYBN, I1JI89_SOYBN, I1JI90_SOYBN, I1JSQ3_SOYBN, I1JZ88_SOYBN, I1K4B1_SOYBN, I1K4Y6_SOYBN, I1KBI7_SOYBN, I1KHJ0_SOYBN, I1KJ99_SOYBN, I1KM34_SOYBN, I1KNZ5_SOYBN, I1KTP1_SOYBN, I1KUL7_SOYBN, I1L919_SOYBN, I1LDC4_SOYBN, I1LHA8_SOYBN, I1LLE0_SOYBN, I1LMR9_SOYBN, I1LZB0_SOYBN, I1M7T8_SOYBN, I1MBB2_SOYBN, I1MIQ7_SOYBN, I1MZ21_SOYBN, I1MZ23_SOYBN, I1ND68_SOYBN, I1NH57_SOYBN, K7K2E0_SOYBN, K7KFV1_SOYBN, K7KLG8_SOYBN, K7KRA5_SOYBN, K7L8K6_SOYBN, K7LKS3_SOYBN, K7LLJ2_SOYBN, K7LRR0_SOYBN, K7M9M4_SOYBN, K7MPJ5_SOYBN, K7N347_SOYBN, K7N417_SOYBN, Q43443_SOYBN
Phosphatidylinositol signaling system: A0A0R0F852, LOC100777340, LOC100820253, A0A0R0HDW2, A0A0R0J9Y6, LOC100803394, A0A0R0LK19, I1J9A2_SOYBN, I1JI88_SOYBN, I1JI89_SOYBN, I1JI90_SOYBN, I1JSQ3_SOYBN, I1K4B1_SOYBN, I1K4Y6_SOYBN, I1KBI7_SOYBN, I1KHJ0_SOYBN, I1KJ99_SOYBN, I1KM34_SOYBN, I1KNZ5_SOYBN, I1KTP1_SOYBN, I1KUL7_SOYBN, I1L919_SOYBN, I1LDC4_SOYBN, I1LHA8_SOYBN, I1LMR9_SOYBN, I1LZB0_SOYBN, I1MBB2_SOYBN, I1MZ21_SOYBN, I1MZ23_SOYBN, I1ND68_SOYBN, I1NH57_SOYBN, K7KLG8_SOYBN, K7KRA5_SOYBN, K7L8K6_SOYBN, K7LLJ2_SOYBN, K7LRR0_SOYBN, K7M9M4_SOYBN, K7N347_SOYBN, Q43443_SOYBN
Phosphatidylinositol-mediated signaling, and Phosphatidylinositol phosphate kinases: LOC100820253, A0A0R0HDW2, A0A0R0J9Y6, A0A0R0LK19, I1J9A2_SOYBN, I1JI90_SOYBN, I1JSQ3_SOYBN, I1K4B1_SOYBN, I1K4Y6_SOYBN, I1KBI7_SOYBN, I1KJ99_SOYBN, I1KNZ5_SOYBN, I1KTP1_SOYBN, I1KUL7_SOYBN, I1L919_SOYBN, I1LDC4_SOYBN, I1LZB0_SOYBN, I1MBB2_SOYBN, I1MZ23_SOYBN, I1NH57_SOYBN, K7KLG8_SOYBN, K7KRA5_SOYBN, K7L8K6_SOYBN, K7LLJ2_SOYBN, K7LRR0_SOYBN, K7M9M4_SOYBN
Mixed, incl. Phosphatidylinositol kinase, and PTEN, phosphatase domain: A0A0R0HDW2, A0A0R0J9Y6, A0A0R0LK19, I1J9A2_SOYBN, I1JI90_SOYBN, I1JSQ3_SOYBN, I1K4Y6_SOYBN, I1KBI7_SOYBN, I1KJ99_SOYBN, I1KNZ5_SOYBN, I1KTP1_SOYBN, I1L919_SOYBN, I1LDC4_SOYBN, I1LZB0_SOYBN, I1MBB2_SOYBN, I1NH57_SOYBN, K7KLG8_SOYBN, K7KRA5_SOYBN, K7L8K6_SOYBN, K7LLJ2_SOYBN
Mixed, incl. Phosphatidylinositol kinase, and PTEN, phosphatase domain: A0A0R0HDW2, A0A0R0J9Y6, A0A0R0LK19, I1J9A2_SOYBN, I1JSQ3_SOYBN, I1K4Y6_SOYBN, I1KBI7_SOYBN, I1KJ99_SOYBN, I1KNZ5_SOYBN, I1KTP1_SOYBN, I1LDC4_SOYBN, I1NH57_SOYBN, K7KLG8_SOYBN, K7L8K6_SOYBN, K7LLJ2_SOYBN
Phosphatidylinositol kinase, and phosphatidylinositol-4-phosphate phosphatase activity: A0A0R0HDW2, A0A0R0J9Y6, A0A0R0LK19, I1JSQ3_SOYBN, I1K4Y6_SOYBN, I1KBI7_SOYBN, I1KTP1_SOYBN, I1NH57_SOYBN, K7KLG8_SOYBN, K7LLJ2_SOYBN
Phosphatidylinositol kinase, and phosphatidylinositol-4-phosphate phosphatase activity: A0A0R0HDW2, A0A0R0J9Y6, I1JSQ3_SOYBN, I1K4Y6_SOYBN, I1KBI7_SOYBN
1-phosphatidylinositol-3-phosphate 5-kinase activity, and Phosphoinositide-specific phospholipase C, efhand-like: A0A0R0F852, LOC100777340, LOC100803394, I1JI88_SOYBN, I1JI89_SOYBN, I1KHJ0_SOYBN, I1KM34_SOYBN, I1LHA8_SOYBN, I1LMR9_SOYBN, I1MZ21_SOYBN, I1ND68_SOYBN, K7N347_SOYBN, Q43443_SOYBN
Phosphoinositide-specific phospholipase C, efhand-like, and 1-phosphatidylinositol-3-phosphate 5-kinase activity: A0A0R0F852, LOC100803394, I1JI88_SOYBN, I1KM34_SOYBN, I1LHA8_SOYBN, Q43443_SOYBN
Eukaryotic translation initiation factor 2B complex: A0A0R0HHS2, I1KHI7_SOYBN, I1KIW2_SOYBN, I1N6M9_SOYBN, K7KIV9_SOYBN
1-phosphatidylinositol-3-phosphate 5-kinase activity, and PTEN, phosphatase domain: LOC100777340, I1JI89_SOYBN, I1MZ21_SOYBN, I1ND68_SOYBN, K7N347_SOYBN
1-phosphatidylinositol-3-phosphate 5-kinase activity, and Phospholipase C, catalytic domain (part): I1JZ88_SOYBN, I1M7T8_SOYBN, K7K2E0_SOYBN, K7LKS3_SOYBN, K7MPJ5_SOYBN, K7N417_SOYBN
Synthesis of PIPs at the late endosome membrane: LOC102670366, A0A0R0IKU5, A0A0R0JAC5, A0A0R0KLM1, I1K5K6_SOYBN, I1LYA9_SOYBN, I1MHK1_SOYBN, I1MS37_SOYBN, K7K751_SOYBN, K7K890_SOYBN, K7L292_SOYBN, K7L2W3_SOYBN, K7L8I1_SOYBN, K7LCB5_SOYBN, K7LHX6_SOYBN, K7LI26_SOYBN, K7LKG8_SOYBN, K7LS78_SOYBN, K7LZ47_SOYBN, K7MCB2_SOYBN, K7N4D7_SOYBN
PAS complex, and phosphatidylinositol-3-phosphatase activity: LOC102670366, A0A0R0IKU5, A0A0R0JAC5, A0A0R0KLM1, I1K5K6_SOYBN, K7K751_SOYBN, K7K890_SOYBN, K7L2W3_SOYBN, K7L8I1_SOYBN, K7LHX6_SOYBN, K7LI26_SOYBN, K7MCB2_SOYBN
PAS complex, and phosphatidylinositol-3-phosphatase activity: LOC102670366, A0A0R0JAC5, A0A0R0KLM1, K7K751_SOYBN, K7LHX6_SOYBN, K7MCB2_SOYBN
